Organism: Solanum tuberosum
Source: MapMan bin assignment (PLAZA 5.0)

Proteome (146):
LOC102577484, LOC102577496, LOC102577601, LOC102577675, LOC102577682, LOC102577718, LOC102577788, LOC102577837, LOC102577891, LOC102578219, LOC102578519, LOC102578588, LOC102578677, LOC102578685, LOC102579483, LOC102580084, LOC102580255, LOC102580322, LOC102580654, LOC102580700, LOC102581332, LOC102581830, LOC102582163, LOC102582711, LOC102582943,
LOC102583223, LOC102583234, LOC102583424, LOC102583499, LOC102584040, LOC102584366, LOC102584420, LOC102584826, LOC102585385, LOC102585523, LOC102585572, LOC102585829, LOC102586017, LOC102586211, LOC102586268, LOC102586281, LOC102586719, LOC102586831, LOC102587145, LOC102587452, LOC102587601, LOC102588127, LOC102588872, LOC102588879, LOC102589540,
LOC102589601, LOC102589955, LOC102590107, LOC102590167, LOC102591316, LOC102591658, LOC102592385, LOC102593045, LOC102593057, LOC102593291, LOC102593585, LOC102594168, LOC102594318, LOC102594641, LOC102594660, LOC102595051, LOC102595077, LOC102595510, LOC102596561, LOC102597208, LOC102598040, LOC102598069, LOC102598237, LOC102598242, LOC102598507,
LOC102598706, LOC102599549, LOC102599598, LOC102599930, LOC102600083, LOC102600208, LOC102600412, LOC102600463, LOC102600468, LOC102600564, LOC102600958, LOC102601402, LOC102601657, LOC102601848, LOC102601959, LOC102602148, LOC102603301, LOC102603686, LOC102604004, LOC102604998, LOC102605171, LOC102606043, LOC102606393, PGSC0003DMG400000128, PGSC0003DMG400001690,
PGSC0003DMG400001849, PGSC0003DMG400002274, PGSC0003DMG400002597, PGSC0003DMG400003467, PGSC0003DMG400003826, PGSC0003DMG400004204, PGSC0003DMG400005466, PGSC0003DMG400005862, PGSC0003DMG400006207, PGSC0003DMG400006491, PGSC0003DMG400007855, PGSC0003DMG400008422, PGSC0003DMG400011840, PGSC0003DMG400012238, PGSC0003DMG400013127, PGSC0003DMG400013598, PGSC0003DMG400014496, PGSC0003DMG400014695, PGSC0003DMG400016069, PGSC0003DMG400016814, PGSC0003DMG400018094, PGSC0003DMG400018533, PGSC0003DMG400019764, PGSC0003DMG400020150, PGSC0003DMG400020434,
PGSC0003DMG400021420, PGSC0003DMG400023276, PGSC0003DMG400023884, PGSC0003DMG400026398, PGSC0003DMG400026910, PGSC0003DMG400026983, PGSC0003DMG400027086, PGSC0003DMG400028524, PGSC0003DMG400029266, PGSC0003DMG400029622, PGSC0003DMG400030185, PGSC0003DMG400031460, PGSC0003DMG400032190, PGSC0003DMG400033080, PGSC0003DMG400033137, PGSC0003DMG400033341, PGSC0003DMG401020509, PGSC0003DMG402010558, PGSC0003DMG402027186, PGSC0003DMG402029927, RPL13

Processome (41):
- LOC102584284 (uncharacterized RNA-binding protein C1827.05c-like)
- LOC102603613 (25S rRNA (cytosine-C(5))-methyltransferase nop2-like)
- PGSC0003DMG400000409
- LOC102601012 (ribosome biogenesis protein NSA2 homolog)
- LOC102597675 (ribosome production factor 2 homolog)
- LOC102599776 (nucleolar complex protein 2 homolog)
- LOC102577813 (EBP1)
- LOC102593560 (ribosome biogenesis regulatory protein homolog)
- LOC102599893 (ERBB-3 BINDING PROTEIN 1-like)
- LOC102594937 (uncharacterized LOC102594937)
- PGSC0003DMG400009145
- LOC102580246 (zinc finger protein 622)
- LOC102594986 (uncharacterized LOC102594986)
- LOC102585048 (nuclear/nucleolar GTPase 2-like)
- LOC102590324 (WD repeat-containing protein 74)
- LOC102588856 (pescadillo homolog)
- PGSC0003DMG400032192
- PGSC0003DMG400013259
- LOC102585928 (eukaryotic translation initiation factor 6-2)
- LOC102605631 (nucleolar GTP-binding protein 1-like)
- LOC102584608 (uncharacterized protein At2g40430-like)
- LOC102583232 (zinc finger protein 622)
- LOC102605103 (zinc finger protein 593)
- LOC102580337 (GTPase LSG1-2)
- LOC102580335 (ribosome biogenesis protein WDR12 homolog)
- EIF6
- LOC102600952 (ribosome maturation protein SBDS)
- PGSC0003DMG400023745
- LOC102602284 (guanine nucleotide-binding protein-like NSN1)
- LOC102587719 (60S ribosomal export protein NMD3-like)
- LOC102594773 (peter Pan-like protein)
- LOC102580308 (probable rRNA-processing protein EBP2 homolog)
- LOC102593161 (protein ROOT INITIATION DEFECTIVE 3)
- LOC102593978 (guanine nucleotide-binding protein-like NSN1)
- LOC102605382 (uncharacterized protein At2g40430-like)
- LOC102582040 (G patch domain-containing protein 4)
- LOC102587196 (ribosome biogenesis protein WDR12 homolog)
- LOC102596556 (ribosome biogenesis protein BOP1 homolog)
- LOC102602023 (notchless protein homolog)
- PGSC0003DMG400029099
- LOC102604340 (elongation factor Tu GTP-binding domain-containing protein 1)

MapMan bin: Protein biosynthesis > ribosome biogenesis > large ribosomal subunit (LSU)
Identifier: 17.1.2
Parent bin: Protein biosynthesis > ribosome biogenesis
Child terms with annotated genes: Protein biosynthesis > ribosome biogenesis > large ribosomal subunit (LSU) > LSU proteome (146); Protein biosynthesis > ribosome biogenesis > large ribosomal subunit (LSU) > LSU processome (41)
